Organism: Chenopodium quinoa
Source: MapMan bin assignment (MapMan store resource 546)

Phosphate signalling (10):
aur62004163-ra, aur62004822-ra, aur62011134-ra, aur62012403-ra, aur62013353-ra, aur62013661-ra, aur62018108-ra, aur62031503-ra, aur62034440-ra, aur62040913-ra

Phosphate (42):
aur62002123-ra, aur62002124-ra, aur62002126-ra, aur62002127-ra, aur62002128-ra, aur62002129-ra, aur62002130-ra, aur62002131-ra, aur62002167-ra, aur62002704-ra, aur62002949-ra, aur62005830-ra, aur62007755-ra, aur62011877-ra, aur62015263-ra, aur62015542-ra, aur62015579-ra, aur62015580-ra, aur62015581-ra, aur62015582-ra, aur62015583-ra, aur62015584-ra, aur62018064-ra, aur62018065-ra, aur62023333-ra,
aur62024099-ra, aur62024720-ra, aur62027991-ra, aur62027993-ra, aur62028242-ra, aur62028243-ra, aur62028244-ra, aur62028245-ra, aur62028246-ra, aur62028247-ra, aur62028248-ra, aur62030163-ra, aur62032825-ra, aur62034833-ra, aur62035167-ra, aur62044589-ra, aur62044590-ra

Phosphate homeostasis (9):
aur62030241-ra, aur62007586-ra, aur62014823-ra, aur62033119-ra, aur62013018-ra, aur62004074-ra, aur62017018-ra, aur62010028-ra, aur62008649-ra

MapMan bin: Nutrient uptake > phosphorus assimilation
Identifier: 25.3
Parent bin: Nutrient uptake
Child terms with annotated genes: Nutrient uptake > phosphorus assimilation > phosphate signalling (10); Nutrient uptake > phosphorus assimilation > phosphate uptake (42); Nutrient uptake > phosphorus assimilation > phosphate homeostasis (9)
